MapMan bin: Photosynthesis > photophosphorylation > photosystem I > LHC-I complex
Species: Solanum lycopersicum
Database: MapMan bin assignment (MapMan store resource 539)
Identifier: 1.1.4.1
Parent bin: Photosynthesis > photophosphorylation > photosystem I
Child terms with annotated genes: Photosynthesis > photophosphorylation > photosystem I > LHC-I complex > component LHCa1 (1); Photosynthesis > photophosphorylation > photosystem I > LHC-I complex > component LHCa2 (1); Photosynthesis > photophosphorylation > photosystem I > LHC-I complex > component LHCa3 (2); Photosynthesis > photophosphorylation > photosystem I > LHC-I complex > component LHCa4 (2); Photosynthesis > photophosphorylation > photosystem I > LHC-I complex > component LHCa5 (1); Photosynthesis > photophosphorylation > photosystem I > LHC-I complex > component LHCa6 (1)

Photosynthesis > photophosphorylation > photosystem I > LHC-I complex > component LHCa1 (1):
LOC101253380

Photosynthesis > photophosphorylation > photosystem I > LHC-I complex > component LHCa2 (1):
CAB7

Photosynthesis > photophosphorylation > photosystem I > LHC-I complex > component LHCa3 (2):
- CAB-8 (type III chlorophyll a/b-binding protein)
- LOC101265617 (chlorophyll a-b binding protein 8, chloroplastic-like)

Photosynthesis > photophosphorylation > photosystem I > LHC-I complex > component LHCa4 (2):
- CAB11 (chlorophyll a-b binding protein CAB11)
- CAB12 (chlorophyll a-b binding protein Cab12)

Photosynthesis > photophosphorylation > photosystem I > LHC-I complex > component LHCa5 (1):
LOC101257186

Photosynthesis > photophosphorylation > photosystem I > LHC-I complex > component LHCa6 (1):
LOC101252151
